# Monobactam biosynthesis - Hwangdonia lutea
KEGG pathway hws00261
Organism: Hwangdonia lutea (Prokaryotes > Bacteria > Bacteroidota > Hwangdonia)
Projected from a reference pathway through KEGG orthologs, so not all of it need apply to this organism.
Only part of this genome's gene assignments is listed here.
Class: Metabolism > Biosynthesis of other secondary metabolites

Reactions
* L-Aspartate => 4-Phospho-L-aspartate. ATP + L-Aspartate <=> ADP + 4-Phospho-L-aspartate (R00480, EC 2.7.2.4). Catalysed by bifunctional aspartokinase / homoserine dehydrogenase 1: thrA (RNZ46_04395), thrA (RNZ46_14845).
* Sulfate => Adenylyl sulfate. ATP + Sulfate <=> Diphosphate + Adenylyl sulfate (R00529, EC 2.7.7.4). Catalysed by sulfate adenylyltransferase subunit 1: RNZ46_04355; sulfate adenylyltransferase subunit 2: cysD (RNZ46_04360).
* Pyruvate + L-Aspartate 4-semialdehyde => (2S,4S)-4-Hydroxy-2,3,4,5-tetrahydrodipicolinate. L-Aspartate 4-semialdehyde + Pyruvate <=> (2S,4S)-4-Hydroxy-2,3,4,5-tetrahydrodipicolinate + H2O (R10147, EC 4.3.3.7). Catalysed by 4-hydroxy-tetrahydrodipicolinate synthase: dapA (RNZ46_16815).
* (2S,4S)-4-Hydroxy-2,3,4,5-tetrahydrodipicolinate => 2,3,4,5-Tetrahydrodipicolinate. 2,3,4,5-Tetrahydrodipicolinate + NAD+ + H2O <=> (2S,4S)-4-Hydroxy-2,3,4,5-tetrahydrodipicolinate + NADH + H+ (R04198, EC 1.17.1.8). Catalysed by 4-hydroxy-tetrahydrodipicolinate reductase: dapB (RNZ46_12065).
* (2S,4S)-4-Hydroxy-2,3,4,5-tetrahydrodipicolinate => 2,3,4,5-Tetrahydrodipicolinate. 2,3,4,5-Tetrahydrodipicolinate + NADP+ + H2O <=> (2S,4S)-4-Hydroxy-2,3,4,5-tetrahydrodipicolinate + NADPH + H+ (R04199, EC 1.17.1.8). Catalysed by 4-hydroxy-tetrahydrodipicolinate reductase: dapB.
